Organism: Eimeria tenella. Proteins placed by automatic annotation (unreviewed entries).

Member: very-long-chain (3R)-3-hydroxyacyl-CoA dehydratase (EC 4.2.1.134). Genes: ETH_00003675 (U6KNU7)
  a very-long-chain (3R)-3-hydroxyacyl-CoA = a very-long-chain (2E)-enoyl-CoA + H2O [RHEA:45812]

Pathway: fatty acid biosynthesis (lipid metabolism) in Eimeria tenella.
